Organism: Triticum aestivum
Source: MapMan bin assignment (PLAZA 5.0)

Genes assigned to this bin (2):
- LOC123083123 (cyclin-dependent kinases regulatory subunit 1)
- LOC543041 (cyclin-dependent kinases regulatory subunit 1)

MapMan bin: Cell cycle organisation > cell cycle control > cyclin-dependent regulation > cyclin-dependent protein kinase complex > scaffolding component CKS
Identifier: 13.1.1.2.8
Parent bin: Cell cycle organisation > cell cycle control > cyclin-dependent regulation > cyclin-dependent protein kinase complex
